A KEGG organism pathway
Organism: Amycolatopsis roodepoortensis (Prokaryotes > Bacteria > Actinomycetota > Amycolatopsis)
Genes are placed on KEGG's reference pathway by orthology. The organism may not use every step.

Reactions
Cephalosporin C => (7R)-7-(5-Carboxy-5-oxopentanoyl)aminocephalosporinate. Cephalosporin C + H2O + Oxygen <=> (7R)-7-(5-Carboxy-5-oxopentanoyl)aminocephalosporinate + Ammonia + Hydrogen peroxide (R07400, EC 1.4.3.3). Catalysed by D-amino-acid oxidase: NQK81_08780.
Penicillin => Penicilloic acid. Penicillin + H2O <=> Penicilloic acid (R06363, EC 3.5.2.6). Catalysed by beta-lactamase class A: NQK81_05455, bla (NQK81_05465), bla (NQK81_09240), NQK81_39940, NQK81_44890.

Name of this pathway: Penicillin and cephalosporin biosynthesis - Amycolatopsis roodepoortensis
KEGG pathway aroo00311
Class: Metabolism > Biosynthesis of other secondary metabolites

Penicillins (Penams) and cephalosporins (cephems) are beta-lactam antibiotics containing 6-aminopenicillanate (6-APA) and 7-aminocephalosporanate (7-ACA) nuclei, respectively. 6-APA and 7-ACA are key intermediates for a variety of semisynthetic penicillin and cephalosporin derivatives. Penicillins are produced only by fungi, while cephalosporins (including cephamycins) are produced by fungi and bacteria. Both antibiotics are synthesized from L-2-aminoadipate, L-cysteine and L-valine through a common pathway. It starts with the condensation of these three amino acids by the non-ribosomal peptide synthetase to form the tripeptide delta-(L-2-aminoadipyl)-L-cysteinyl-D-valine (ACV). The linear ACV tripeptide is then converted to bicyclic isopenicillin N by isopenicillin N synthase, in which the beta-lactam ring is formed. Isopenicillin N is the branch point of penicillin and cephalosporin pathways.
